Plant polysaccharide degradation in Butyrivibrio proteoclasticus B316
Subsystem of AGORA2 Butyrivibrio proteoclasticus B316, a genome-scale metabolic model of Butyrivibrio proteoclasticus B316, version 2.01. It holds 7 reactions and 7 genes.

reaction | equation | compartment | EC | gene rule | PMID
arabinotriose arabinosidase | Arabinotriose + 2 H2O → 3 L-arabinose | extracellular space | 3.2.1.55 | BPR_RS00085 or BPR_RS01710 | -
Inulin degradation by beta-2->1-fructanase | 29 H2O + Chicory inulin → 29 D-Fructose + D-glucose | cytosol | - | - | -
a-galactosidase (stachyose) | H2O + Stachyose ⇌ D-Galactose + Raffinose | cytosol | 3.2.1.22 | BPR_RS15415 or BPR_RS14630 or BPR_RS04050 | -
Raffinose galactohydrolase | H2O + Raffinose → D-Galactose + Sucrose | cytosol | 3.2.1.22 | BPR_RS15415 or BPR_RS04050 or BPR_RS14630 | -
raffinose hydrolyzing enzyme | H2O + Raffinose → D-Fructose + Melibiose | cytosol | 3.2.1.26 | BPR_RS08650 or BPR_RS09905 | -
a-galactosidase (melibiose) | H2O + Melibiose → D-Galactose + D-glucose | cytosol | 3.2.1.22 | BPR_RS15415 or BPR_RS04050 or BPR_RS14630 | -
Xylan degradation, assumed extracellular | 527 H2O + Oat spelt xylan → 528 aldehydo-D-xylose | extracellular space | 3.2.1.8 | - | -